IMP biosynthesis via de novo pathway in Rubripirellula tenax

Class: Purine metabolism. Proteins placed by automatic annotation (unreviewed entries).

Sub-pathway: 5-amino-1-(5-phospho-D-ribosyl)imidazole from N(2)-formyl-N(1)-(5-phospho-D-ribosyl)glycinamide
Step 1 of 2: phosphoribosylformylglycinamidine synthase (EC 6.3.5.3). Genes: purL (Poly51_14720, A0A5C6FAA1)
  N(2)-formyl-N(1)-(5-phospho-beta-D-ribosyl)glycinamide + L-glutamine + ATP + H2O = 2-formamido-N(1)-(5-O-phospho-beta-D-ribosyl)acetamidine + L-glutamate + ADP + phosphate + H(+) [RHEA:17129]
Step 2 of 2: phosphoribosylformylglycinamidine cyclo-ligase (EC 6.3.3.1). Genes: purM (Poly51_57660, A0A5C6ECH3)
  2-formamido-N(1)-(5-O-phospho-beta-D-ribosyl)acetamidine + ATP = 5-amino-1-(5-phospho-beta-D-ribosyl)imidazole + ADP + phosphate + H(+) [RHEA:23032]

Sub-pathway: 5-amino-1-(5-phospho-D-ribosyl)imidazole-4-carboxylate from 5-amino-1-(5-phospho-D-ribosyl)imidazole (N5-CAIR route)
Step 1 of 2: 5-(carboxyamino)imidazole ribonucleotide synthase (EC 6.3.4.18). Genes: purK (Poly51_02720, A0A5C6FIW0)
  5-amino-1-(5-phospho-beta-D-ribosyl)imidazole + hydrogencarbonate + ATP = 5-carboxyamino-1-(5-phospho-D-ribosyl)imidazole + ADP + phosphate + 2 H(+) [RHEA:19317]
Step 2 of 2: 5-(carboxyamino)imidazole ribonucleotide mutase (EC 5.4.99.18). Genes: purE (Poly51_02730, A0A5C6FGN2)
  5-carboxyamino-1-(5-phospho-D-ribosyl)imidazole + H(+) = 5-amino-1-(5-phospho-D-ribosyl)imidazole-4-carboxylate [RHEA:13193]

Sub-pathway: 5-amino-1-(5-phospho-D-ribosyl)imidazole-4-carboxamide from 5-amino-1-(5-phospho-D-ribosyl)imidazole-4-carboxylate
Step 1 of 2: phosphoribosylaminoimidazolesuccinocarboxamide synthase (EC 6.3.2.6). Genes: purC (Poly51_05190, A0A5C6FKE4)
  5-amino-1-(5-phospho-D-ribosyl)imidazole-4-carboxylate + L-aspartate + ATP = (2S)-2-[5-amino-1-(5-phospho-beta-D-ribosyl)imidazole-4-carboxamido]succinate + ADP + phosphate + 2 H(+) [RHEA:22628]
Step 2 of 2: adenylosuccinate lyase (EC 4.3.2.2). Genes: purB (Poly51_21670, A0A5C6FIB3)
  N(6)-(1,2-dicarboxyethyl)-AMP = fumarate + AMP [RHEA:16853]
  (2S)-2-[5-amino-1-(5-phospho-beta-D-ribosyl)imidazole-4-carboxamido]succinate = 5-amino-1-(5-phospho-beta-D-ribosyl)imidazole-4-carboxamide + fumarate [RHEA:23920]

Sub-pathway: IMP from 5-formamido-1-(5-phospho-D-ribosyl)imidazole-4-carboxamide
Step 1 of 1: IMP cyclohydrolase (EC 3.5.4.10); phosphoribosylaminoimidazolecarboxamide formyltransferase (EC 2.1.2.3). Genes: purH (Poly51_16010, A0A5C6FGX0)
  IMP + H2O = 5-formamido-1-(5-phospho-D-ribosyl)imidazole-4-carboxamide [RHEA:18445]
  (6R)-10-formyltetrahydrofolate + 5-amino-1-(5-phospho-beta-D-ribosyl)imidazole-4-carboxamide = 5-formamido-1-(5-phospho-D-ribosyl)imidazole-4-carboxamide + (6S)-5,6,7,8-tetrahydrofolate [RHEA:22192]

Sub-pathway: N(1)-(5-phospho-D-ribosyl)glycinamide from 5-phospho-alpha-D-ribose 1-diphosphate
Step 1 of 2: amidophosphoribosyltransferase (EC 2.4.2.14). Genes: purF (Poly51_27220, A0A5C6F6D5)
  5-phospho-beta-D-ribosylamine + L-glutamate + diphosphate = 5-phospho-alpha-D-ribose 1-diphosphate + L-glutamine + H2O [RHEA:14905]
Step 2 of 2: phosphoribosylamine--glycine ligase (EC 6.3.4.13). Genes: purD (Poly51_21460, A0A5C6FD06)
  5-phospho-beta-D-ribosylamine + glycine + ATP = N(1)-(5-phospho-beta-D-ribosyl)glycinamide + ADP + phosphate + H(+) [RHEA:17453]
